# Glonium stellatum (Glost2)

Carbohydrate-active enzymes of this genome, by CAZy family (JGI protein ids).
Taxonomy ID: 574774
Lineage: cellular organisms; Eukaryota; Opisthokonta; Fungi; Dikarya; Ascomycota; saccharomyceta; Pezizomycotina; leotiomyceta; dothideomyceta; Dothideomycetes; Pleosporomycetidae; Gloniales; Gloniaceae; Glonium
PMID: 27601008
Glycoside Hydrolases (GH) in 284 proteins; GlycosylTransferases (GT) in 105 proteins; Polysaccharide Lyases (PL) in 6 proteins; Carbohydrate Esterases (CE) in 30 proteins; Auxiliary Activitys (AA) in 106 proteins; Carbohydrate-Binding Modules (CBM) in 56 proteins

GH1 (6): 436672; 394052; 390994; 416640; 428427; 390465
GH2 (5): 422976; 315968; 420245; 355053; 379010
GH3 (11): 344798; 398721; 300050; 353254; 434845; 355095; 339774; 334351; 416659; 387602; 205642
GH5 (20): 226381; 415021; 428517; 320388; 355455; 375082; 397161; 405156; 281853; 391438; 339850; 292066; 339436; 75985; 341238; 413869; 422192; 420922; 281014; 422210
GH6 (1): 297967
GH7 (4): 419647; 408499; 430646; 347665
GH7+CBM1 (1): 387337
GH10 (3): 386111; 227392; 400263
GH10+CBM1 (1): 374493
GH11 (2): 423556; 386138
GH12 (2): 409430; 260753
GH12+GT2 (1): 380416
GH13 (5): 430511; 399597; 380936; 398369; 430239
GH13+GH133 (1): 393559
GH13+GT5 (2): 207956; 146996
GH15 (2): 396298; 349229
GH15+CBM20 (2): 346252; 314913
GH16 (23): 291769; 407495; 304760; 307648; 203287; 348304; 328979; 285996; 182728; 392321; 303213; 368034; 357639; 64425; 427315; 389896; 368512; 350201; 92700; 288519; 162098; 300314; 398550
GH17 (6): 40834; 440686; 433896; 342421; 354470; 355235
GH18 (10): 401269; 410238; 293054; 51451; 220576; 222617; 418694; 383398; 288155; 288248
GH20 (2): 325282; 352285
GH25 (1): 321962
GH27 (5): 271592; 303981; 425731; 385187; 433090
GH27+CBM13 (1): 294097
GH27+CBMnc (1): 306618
GH28 (15): 422967; 304761; 226236; 434117; 322829; 353142; 405706; 384403; 359484; 306697; 401054; 331150; 431099; 305339; 256337
GH29 (1): 417803
GH30 (2): 416993; 413271
GH31 (9): 330779; 316404; 89625; 319044; 327902; 370332; 432266; 437992; 433676
GH32 (1): 318432
GH35 (6): 279109; 394005; 390334; 268808; 392479; 294558
GH36 (1): 178388
GH37 (1): 128319
GH38 (1): 393227
GH39 (2): 406583; 423733
GH43 (7): 387142; 321047; 432856; 434905; 343288; 399436; 393823
GH43+CBM35 (2): 425736; 399034
GH43+CBM91 (1): 293995
GH43+CBMnc (1): 348483
GH45 (3): 162924; 87025; 395460
GH45+CBM1+CBM1 (1): 430108
GH47 (9): 52461; 11612; 389533; 194628; 374912; 436406; 221097; 387596; 389835
GH51 (4): 376597; 374457; 425414; 5429
GH53 (1): 379613
GH55 (6): 398599; 416856; 86190; 433466; 278832; 286662
GH63 (1): 318290
GH64 (1): 433493
GH65 (1): 356719
GH65+CBMnc (1): 397162
GH67 (1): 403130
GH71 (3): 318256; 390948; 322832
GH72 (5): 408366; 384349; 385918; 82050; 324088
GH72+CBM43 (1): 401524
GH75 (1): 440474
GH76 (7): 442102; 262093; 376105; 286336; 283510; 434672; 278923
GH78 (4): 283850; 413174; 426893; 419561
GH79 (6): 225932; 399794; 289817; 392102; 415707; 351664
GH81 (2): 279009; 374903
GH85 (1): 374760
GH89 (1): 331454
GH92 (4): 202662; 341966; 318991; 392335
GH93 (2): 296858; 284523
GH94 (1): 78757
GH95 (1): 391717
GH105 (2): 391711; 57845
GH106 (2): 382034; 223970
GH114 (3): 274096; 289623; 329703
GH115 (2): 390854; 316464
GH125 (2): 315189; 66316
GH127 (1): 382819
GH128 (5): 75431; 355397; 222458; 388333; 281944
GH131+CBM1 (1): 221875
GH132 (1): 365519
GH135 (1): 1345
GH142 (1): 404839
GH152 (1): 366147
GH154 (1): 315920
GH162 (1): 227736
GHnc (11): 347439; 280296; 393111; 408338; 392967; 379893; 228685; 426968; 420366; 335949; 43577
GHnc+CBM50 (1): 25646
GT1 (8): 385868; 306916; 429185; 190617; 358408; 386890; 387549; 295676
GT2 (17): 114190; 213591; 413490; 348811; 431849; 336241; 144857; 399641; 376872; 311119; 373186; 381849; 315372; 387419; 297439; 403455; 297406
GT3 (1): 190373
GT4 (6): 290596; 385099; 360248; 389987; 387628; 211648
GT8 (7): 229725; 428437; 398975; 385112; 371898; 364823; 9606
GT15 (3): 312892; 393173; 17130
GT20 (3): 149283; 381406; 430345
GT21 (1): 359917
GT22 (4): 393419; 151012; 394395; 300198
GT24 (1): 388704
GT32 (3): 201761; 104502; 403011
GT33 (1): 336954
GT34 (3): 393658; 160106; 50529
GT35 (1): 351975
GT39 (3): 286878; 392372; 385195
GT41 (1): 375837
GT48 (1): 200334
GT50 (1): 92662
GT57 (2): 385389; 48653
GT58 (1): 35375
GT59 (1): 400566
GT62 (3): 320943; 309890; 43499
GT66 (1): 313081
GT69 (5): 290222; 440365; 385403; 433399; 408562
GT71 (1): 115968
GT76 (2): 392747; 275685
GT90 (5): 344745; 306811; 296136; 390206; 442600
GTnc (16): 162085; 425955; 277092; 297302; 354866; 400704; 282599; 310172; 290048; 436720; 401805; 392543; 285657; 271444; 323808; 430398
PL1 (3): 414022; 341285; 222697
PL3 (1): 375007
PL4 (1): 418751
PL42 (1): 300473
CE1 (6): 25348; 425500; 23529; 295517; 414688; 328942
CE1+CBM1 (1): 401198
CE3 (3): 434051; 395314; 401824
CE4 (1): 35438
CE5 (2): 394776; 361370
CE8 (3): 379050; 284495; 415638
CE9 (2): 285833; 383353
CE12 (2): 416530; 407003
CE15 (2): 426570; 399191
CE16 (3): 215982; 392027; 320740
CEnc (3): 422558; 400345; 423813
AA1 (20): 99041; 126878; 396100; 287618; 363139; 78949; 346620; 371418; 213706; 430844; 313914; 314671; 385190; 389202; 313359; 390003; 389583; 306565; 423858; 222367
AA2 (8): 293784; 338572; 380663; 138398; 290848; 426970; 100106; 329130
AA3 (33): 410829; 421163; 349029; 424958; 388532; 286825; 348145; 5089; 344032; 315539; 405254; 420953; 392997; 386628; 405970; 400260; 326621; 412592; 282820; 290965; 359595; 399567; 427046; 435555; 334123; 319483; 409082; 387212; 384817; 117066; 15634; 418025; 425248
AA4 (3): 404374; 384064; 424910
AA5 (2): 288442; 401362
AA6 (1): 203976
AA7 (2): 388089; 426656
AA8 (2): 330818; 408536
AA8+AA12 (1): 230382
AA8+AA3 (1): 309414
AA8+AA3+CBM1 (1): 423913
AA9 (16): 396786; 283028; 395710; 357529; 417086; 281656; 323317; 406361; 407813; 302987; 261898; 311308; 304442; 401425; 404973; 157615
AA9+CBM1 (1): 416782
AA11 (5): 82920; 285828; 258819; 301506; 409123
AA12 (1): 401885
AA14 (1): 433433
AA16 (1): 298674
CBM1+GH10 (1): 223171
CBM1+GH5 (3): 363949; 221478; 434026
CBM1+GH6 (1): 221874
CBM18 (3): 17655; 152663; 277074
CBM18+AA1 (1): 392066
CBM18+CBM18 (2): 355839; 305878
CBM18+CBM18+AA7 (1): 346724
CBM18+CBM18+CBM18+CBM18+AA5 (1): 219934
CBM18+CBM18+GH18 (2): 396595; 297425
CBM18+CE4+CBM18 (1): 226983
CBM18+GH16 (1): 401308
CBM18+GH18 (1): 431599
CBM21 (1): 206678
CBM32+AA5 (1): 402383
CBM48 (1): 402900
CBM48+GH13 (1): 439956
CBM50 (4): 359659; 393222; 271641; 392080
CBM50+CBM50 (2): 431601; 366003
CBM50+CBM50+CBM50 (1): 425768
CBM50+CBM50+CBM50+CBM50+CBM50 (1): 283192
CBM52 (3): 170292; 437990; 36418
CBM63 (1): 321897
CBM87+CE18 (1): 430940
CBMnc (2): 299679; 288124
CBMnc+GH78 (1): 409066